MapMan bin: RNA biosynthesis > RNA polymerase II-dependent transcription > transcription initiation > TFIIh basal transcription factor complex > CAK kinase module > cyclin-dependent kinase component
Species: Durio zibethinus
Database: MapMan bin assignment (PLAZA 5.0)
Identifier: 15.3.3.5.2.2
Parent bin: RNA biosynthesis > RNA polymerase II-dependent transcription > transcription initiation > TFIIh basal transcription factor complex > CAK kinase module

Genes assigned to this bin (2):
- Duzib068G1312
- Duzib205G0745
